Organism: Defluviitoga tunisiensis. Proteins placed by automatic annotation (unreviewed entries).

Member: glucose-1-phosphate adenylyltransferase (EC 2.7.7.27). Genes: glgC (DTL3_0298, A0A0C7P0T0)
  alpha-D-glucose 1-phosphate + ATP + H(+) = ADP-alpha-D-glucose + diphosphate [RHEA:12120]
Member: starch synthase (EC 2.4.1.21). Genes: glgA (DTL3_0692, A0A0C7NQ11)
  [(1->4)-alpha-D-glucosyl](n) + ADP-alpha-D-glucose = [(1->4)-alpha-D-glucosyl](n+1) + ADP + H(+) [RHEA:18189]
Other members. Genes: glgB (DTL3_0231, A0A0C7NNR2)

Pathway: glycogen biosynthesis (glycan biosynthesis) in Defluviitoga tunisiensis.
